# Niallia sp. Kr1

Carbohydrate-active enzymes of this genome, by CAZy family (locus or protein name [GenBank protein]).
Taxonomy ID: 3064703
Lineage: cellular organisms; Bacteria; Bacillati; Bacillota; Bacilli; Caryophanales; Bacillaceae; Niallia; unclassified Niallia
Glycoside Hydrolases (GH) in 33 proteins; GlycosylTransferases (GT) in 40 proteins; Polysaccharide Lyases (PL) in 1 proteins; Carbohydrate Esterases (CE) in 5 proteins; Auxiliary Activitys (AA) in 1 proteins; Carbohydrate-Binding Modules (CBM) in 28 proteins

GH2 (1): Q5760_04670 (UidA) [XTP55345.1]
GH3 (7): Q5760_22790 (NagZ) [XTP54126.1]; Q5760_08830 [XTP56090.1]; Q5760_04720 [XTP55355.1]; Q5760_09100 [XTP56140.1]; Q5760_02625 (BglX) [XTP55008.1]; Q5760_02000 [XTP54892.1]; Q5760_09635 [XTP56239.1]
GH13 (5): Q5760_21365 [XTP53885.1]; Q5760_02405 [XTP54966.1]; Q5760_22980 [XTP54163.1]; Q5760_06255 [XTP55613.1]; Q5760_02415 (TreC) [XTP54968.1]
GH18 (1): Q5760_13565 [XTP52442.1]
GH23 (1): Q5760_06485 [XTP55657.1]
GH25+CBM50+CBM50 (1): Q5760_20430 [XTP53724.1]
GH32 (2): Q5760_08595 [XTP56048.1]; Q5760_13970 [XTP52516.1]
GH63 (1): Q5760_03435 [XTP55129.1]
GH73 (2): Q5760_21665 [XTP53940.1]; Q5760_22945 [XTP54156.1]
GH170 (1): Q5760_17225 [XTP53122.1]
GHnc (2): Q5760_07650 [XTP55880.1]; Q5760_07970 [XTP55933.1]
GT2 (10): Q5760_14760 [XTP52662.1]; Q5760_21655 [XTP53938.1]; Q5760_21685 [XTP53944.1]; Q5760_05275 [XTP55458.1]; Q5760_03740 [XTP55183.1]; Q5760_21645 [XTP53936.1]; Q5760_21675 [XTP53942.1]; Q5760_21640 [XTP53935.1]; Q5760_22665 [XTP54103.1]; Q5760_22535 [XTP54079.1]
GT4 (9): Q5760_17505 (BshA) [XTP53175.1]; Q5760_22520 [XTP54076.1]; Q5760_21290 [XTP53870.1]; Q5760_22530 [XTP54078.1]; Q5760_22725 [XTP54113.1]; Q5760_20605 [XTP53756.1]; Q5760_22540 [XTP54080.1]; Q5760_22565 [XTP54084.1]; Q5760_22750 [XTP54118.1]
GT5 (1): Q5760_05645 (GlgA) [XTP55501.1]
GT8 (1): Q5760_12345 [XTP56729.1]
GT28 (4): Q5760_17190 [XTP53115.1]; Q5760_16570 (MurG) [XTP52997.1]; Q5760_07035 [XTP55762.1]; Q5760_14755 [XTP52661.1]
GT35 (1): Q5760_05650 [XTP55502.1]
GT38 (1): Q5760_22640 (fragment) [XTP54098.1]
GT51 (5): Q5760_24565 [XTP54404.1]; Q5760_06005 [XTP55566.1]; Q5760_17440 [XTP53163.1]; Q5760_11410 [XTP56559.1]; Q5760_15335 [XTP52773.1]
GT84+GH189+GH94 (1): Q5760_00180 [XTP54577.1]
GT119 (5): Q5760_01525 [XTP54813.1]; Q5760_16575 (SpovE) [XTP56884.1]; Q5760_04845 (RodA) [XTP55379.1]; Q5760_16780 [XTP53036.1]; Q5760_03040 [XTP55083.1]
GTnc (2): Q5760_03335 [XTP55110.1]; Q5760_03345 [XTP55112.1]
PL44 (1): Q5760_02005 [XTP54893.1]
CE4 (4): Q5760_15880 [XTP52872.1]; Q5760_04150 (PdaA) [XTP55261.1]; Q5760_07900 [XTP55921.1]; Q5760_00895 (PdaB) [XTP54703.1]
CE9 (1): Q5760_17215 (NagA) [XTP53120.1]
AA3 (1): Q5760_10650 [XTP56430.1]
CBM48+GH13 (1): Q5760_05630 (GlgB) [XTP55498.1]
CBM50 (10): Q5760_24100 [XTP54317.1]; Q5760_09205 [XTP56160.1]; Q5760_19535 (SpoviD) [XTP53553.1]; Q5760_16970 [XTP53074.1]; Q5760_19320 (SafA) [XTP53514.1]; Q5760_14065 [XTP52532.1]; Q5760_16930 [XTP53066.1]; Q5760_17755 [XTP53225.1]; Q5760_13750 [XTP52475.1]; Q5760_14305 [XTP52577.1]
CBM50+CBM50 (4): Q5760_11555 [XTP56588.1]; Q5760_18535 [XTP53372.1]; Q5760_06980 [XTP55751.1]; Q5760_09180 [XTP56155.1]
CBM50+CBM50+CBM50 (3): Q5760_09425 [XTP56203.1]; Q5760_12360 [XTP52219.1]; Q5760_01255 [XTP54761.1]
CBM50+CBM50+CBM50+CBM50 (1): Q5760_24195 [XTP54336.1]
CBM50+CBM50+CBM50+CBM50+CBM50+GH18+CBM50+CBM50+CBM50 (1): Q5760_09195 [XTP56158.1]
CBM50+CBM50+GH18 (4): Q5760_11150 [XTP56513.1]; Q5760_00095 [XTP54567.1]; Q5760_11160 [XTP56515.1]; Q5760_03795 [XTP55193.1]
CBM66+CBM66 (1): Q5760_22145 [XTP54005.1]
CBM68+CBM48+GH13 (1): Q5760_05910 (PulA) [XTP55549.1]